Organism: Elaeis guineensis
Source: MapMan bin assignment (PLAZA 5.0)

Ribosome biogenesis (335):
p5.00_sc00001_p0020, p5.00_sc00001_p0140, p5.00_sc00001_p0197, p5.00_sc00001_p0356, p5.00_sc00001_p0453, p5.00_sc00001_p0808, p5.00_sc00001_p0821, p5.00_sc00002_p0141, p5.00_sc00002_p0202, p5.00_sc00002_p0421, p5.00_sc00002_p0425, p5.00_sc00002_p0470, p5.00_sc00002_p0476, p5.00_sc00003_p0043, p5.00_sc00003_p0076, p5.00_sc00003_p0104, p5.00_sc00003_p0147, p5.00_sc00003_p0204, p5.00_sc00003_p0300, p5.00_sc00003_p0301, p5.00_sc00003_p0393, p5.00_sc00003_p0436, p5.00_sc00004_p0091, p5.00_sc00004_p0144, p5.00_sc00004_p0234,
p5.00_sc00004_p0263, p5.00_sc00004_p0276, p5.00_sc00005_p0092, p5.00_sc00006_p0019, p5.00_sc00006_p0057, p5.00_sc00007_p0026, p5.00_sc00007_p0183, p5.00_sc00007_p0199, p5.00_sc00008_p0220, p5.00_sc00008_p0305, p5.00_sc00009_p0027, p5.00_sc00009_p0050, p5.00_sc00009_p0062, p5.00_sc00009_p0068, p5.00_sc00009_p0071, p5.00_sc00009_p0194, p5.00_sc00010_p0023, p5.00_sc00010_p0055, p5.00_sc00010_p0058, p5.00_sc00010_p0064, p5.00_sc00010_p0146, p5.00_sc00011_p0005, p5.00_sc00011_p0014, p5.00_sc00011_p0107, p5.00_sc00012_p0037,
p5.00_sc00012_p0064, p5.00_sc00012_p0072, p5.00_sc00012_p0114, p5.00_sc00012_p0156, p5.00_sc00013_p0001, p5.00_sc00013_p0002, p5.00_sc00013_p0109, p5.00_sc00013_p0204, p5.00_sc00014_p0112, p5.00_sc00015_p0033, p5.00_sc00015_p0050, p5.00_sc00015_p0119, p5.00_sc00016_p0066, p5.00_sc00017_p0131, p5.00_sc00017_p0276, p5.00_sc00017_p0285, p5.00_sc00017_p0290, p5.00_sc00019_p0026, p5.00_sc00019_p0161, p5.00_sc00019_p0182, p5.00_sc00019_p0229, p5.00_sc00019_p0230, p5.00_sc00020_p0005, p5.00_sc00020_p0125, p5.00_sc00020_p0169,
p5.00_sc00021_p0024, p5.00_sc00021_p0075, p5.00_sc00022_p0044, p5.00_sc00022_p0048, p5.00_sc00023_p0079, p5.00_sc00023_p0115, p5.00_sc00024_p0002, p5.00_sc00025_p0005, p5.00_sc00025_p0023, p5.00_sc00025_p0034, p5.00_sc00025_p0183, p5.00_sc00025_p0187, p5.00_sc00026_p0079, p5.00_sc00027_p0033, p5.00_sc00027_p0154, p5.00_sc00028_p0006, p5.00_sc00028_p0035, p5.00_sc00031_p0013, p5.00_sc00031_p0017, p5.00_sc00031_p0153, p5.00_sc00031_p0167, p5.00_sc00032_p0121, p5.00_sc00032_p0140, p5.00_sc00032_p0142, p5.00_sc00033_p0009,
p5.00_sc00033_p0028, p5.00_sc00033_p0045, p5.00_sc00033_p0077, p5.00_sc00033_p0175, p5.00_sc00033_p0194, p5.00_sc00033_p0195, p5.00_sc00035_p0037, p5.00_sc00035_p0066, p5.00_sc00035_p0123, p5.00_sc00035_p0138, p5.00_sc00036_p0042, p5.00_sc00036_p0071, p5.00_sc00036_p0088, p5.00_sc00036_p0167, p5.00_sc00036_p0172, p5.00_sc00036_p0174, p5.00_sc00037_p0071, p5.00_sc00037_p0139, p5.00_sc00037_p0140, p5.00_sc00038_p0052, p5.00_sc00038_p0122, p5.00_sc00038_p0182, p5.00_sc00041_p0071, p5.00_sc00042_p0092, p5.00_sc00042_p0126,
p5.00_sc00043_p0008, p5.00_sc00043_p0060, p5.00_sc00043_p0071, p5.00_sc00044_p0050, p5.00_sc00047_p0034, p5.00_sc00048_p0024, p5.00_sc00049_p0011, p5.00_sc00049_p0030, p5.00_sc00049_p0117, p5.00_sc00050_p0087, p5.00_sc00050_p0164, p5.00_sc00054_p0060, p5.00_sc00054_p0108, p5.00_sc00056_p0026, p5.00_sc00059_p0038, p5.00_sc00060_p0125, p5.00_sc00061_p0078, p5.00_sc00062_p0033, p5.00_sc00062_p0043, p5.00_sc00062_p0049, p5.00_sc00062_p0051, p5.00_sc00063_p0022, p5.00_sc00063_p0024, p5.00_sc00064_p0051, p5.00_sc00064_p0100,
p5.00_sc00065_p0010, p5.00_sc00067_p0007, p5.00_sc00068_p0098, p5.00_sc00069_p0081, p5.00_sc00069_p0119, p5.00_sc00069_p0151, p5.00_sc00070_p0053, p5.00_sc00070_p0070, p5.00_sc00070_p0080, p5.00_sc00070_p0082, p5.00_sc00070_p0108, p5.00_sc00071_p0022, p5.00_sc00071_p0079, p5.00_sc00071_p0110, p5.00_sc00071_p0111, p5.00_sc00072_p0024, p5.00_sc00072_p0107, p5.00_sc00073_p0033, p5.00_sc00073_p0046, p5.00_sc00073_p0065, p5.00_sc00074_p0008, p5.00_sc00074_p0048, p5.00_sc00074_p0053, p5.00_sc00076_p0040, p5.00_sc00076_p0088,
p5.00_sc00076_p0097, p5.00_sc00076_p0101, p5.00_sc00077_p0048, p5.00_sc00078_p0018, p5.00_sc00080_p0045, p5.00_sc00081_p0004, p5.00_sc00081_p0005, p5.00_sc00081_p0028, p5.00_sc00082_p0052, p5.00_sc00083_p0013, p5.00_sc00083_p0060, p5.00_sc00087_p0039, p5.00_sc00088_p0020, p5.00_sc00088_p0021, p5.00_sc00090_p0014, p5.00_sc00091_p0017, p5.00_sc00091_p0040, p5.00_sc00091_p0041, p5.00_sc00092_p0004, p5.00_sc00092_p0024, p5.00_sc00094_p0010, p5.00_sc00094_p0031, p5.00_sc00094_p0042, p5.00_sc00095_p0003, p5.00_sc00096_p0041,
p5.00_sc00097_p0017, p5.00_sc00099_p0054, p5.00_sc00099_p0086, p5.00_sc00100_p0053, p5.00_sc00101_p0047, p5.00_sc00102_p0015, p5.00_sc00102_p0033, p5.00_sc00111_p0025, p5.00_sc00112_p0020, p5.00_sc00116_p0056, p5.00_sc00118_p0040, p5.00_sc00121_p0016, p5.00_sc00121_p0042, p5.00_sc00121_p0065, p5.00_sc00122_p0021, p5.00_sc00123_p0039, p5.00_sc00123_p0056, p5.00_sc00125_p0001, p5.00_sc00126_p0031, p5.00_sc00127_p0023, p5.00_sc00127_p0075, p5.00_sc00128_p0008, p5.00_sc00128_p0064, p5.00_sc00130_p0010, p5.00_sc00130_p0042,
p5.00_sc00131_p0047, p5.00_sc00131_p0048, p5.00_sc00133_p0033, p5.00_sc00135_p0005, p5.00_sc00135_p0047, p5.00_sc00136_p0056, p5.00_sc00141_p0006, p5.00_sc00141_p0008, p5.00_sc00150_p0025, p5.00_sc00150_p0026, p5.00_sc00151_p0017, p5.00_sc00151_p0051, p5.00_sc00153_p0026, p5.00_sc00154_p0055, p5.00_sc00155_p0025, p5.00_sc00159_p0033, p5.00_sc00166_p0029, p5.00_sc00166_p0036, p5.00_sc00167_p0017, p5.00_sc00167_p0046, p5.00_sc00168_p0022, p5.00_sc00169_p0013, p5.00_sc00169_p0015, p5.00_sc00169_p0027, p5.00_sc00171_p0008,
p5.00_sc00172_p0017, p5.00_sc00173_p0025, p5.00_sc00176_p0019, p5.00_sc00179_p0004, p5.00_sc00179_p0014, p5.00_sc00180_p0012, p5.00_sc00180_p0014, p5.00_sc00181_p0014, p5.00_sc00182_p0066, p5.00_sc00182_p0067, p5.00_sc00182_p0074, p5.00_sc00184_p0009, p5.00_sc00184_p0015, p5.00_sc00184_p0031, p5.00_sc00185_p0025, p5.00_sc00194_p0019, p5.00_sc00197_p0015, p5.00_sc00200_p0003, p5.00_sc00205_p0014, p5.00_sc00210_p0039, p5.00_sc00211_p0021, p5.00_sc00217_p0005, p5.00_sc00217_p0034, p5.00_sc00218_p0005, p5.00_sc00220_p0012,
p5.00_sc00227_p0012, p5.00_sc00228_p0024, p5.00_sc00229_p0016, p5.00_sc00238_p0012, p5.00_sc00238_p0013, p5.00_sc00246_p0011, p5.00_sc00246_p0019, p5.00_sc00254_p0016, p5.00_sc00262_p0014, p5.00_sc00270_p0012, p5.00_sc00271_p0033, p5.00_sc00276_p0007, p5.00_sc00284_p0012, p5.00_sc00292_p0002, p5.00_sc00296_p0002, p5.00_sc00299_p0011, p5.00_sc00300_p0006, p5.00_sc00303_p0003, p5.00_sc00310_p0023, p5.00_sc00334_p0015, p5.00_sc00335_p0015, p5.00_sc00346_p0009, p5.00_sc00356_p0013, p5.00_sc00360_p0007, p5.00_sc00365_p0006,
p5.00_sc00369_p0001, p5.00_sc00369_p0003, p5.00_sc00380_p0004, p5.00_sc00389_p0030, p5.00_sc00403_p0001, p5.00_sc00423_p0011, p5.00_sc00435_p0008, p5.00_sc00440_p0001, p5.00_sc00456_p0002, p5.00_sc00487_p0007, p5.00_sc00507_p0003, p5.00_sc00508_p0018, p5.00_sc00531_p0002, p5.00_sc00559_p0005, p5.00_sc00586_p0001, p5.00_sc00606_p0002, p5.00_sc00632_p0006, p5.00_sc00781_p0008, p5.00_sc01024_p0001, p5.00_sc01101_p0001, p5.00_sc01190_p0001, p5.00_sc01416_p0001, p5.00_sc01695_p0001, p5.00_sc01827_p0001, p5.00_sc02102_p0001,
p5.00_sc02269_p0001, p5.00_sc02424_p0001, p5.00_sc02687_p0001, p5.00_sc03461_p0004, p5.00_sc07036_p0001, p5.00_sc10702_p0001, p5.00_sc13595_p0001, p5.00_sc19008_p0001, p5.00_sc21577_p0001, p5.00_sc26515_p0001

Aminoacyl-tRNA synthetase activities (54):
p5.00_sc00001_p0002, p5.00_sc00001_p0698, p5.00_sc00001_p0913, p5.00_sc00002_p0206, p5.00_sc00002_p0226, p5.00_sc00004_p0054, p5.00_sc00005_p0028, p5.00_sc00005_p0067, p5.00_sc00008_p0084, p5.00_sc00009_p0205, p5.00_sc00010_p0003, p5.00_sc00015_p0047, p5.00_sc00019_p0250, p5.00_sc00023_p0074, p5.00_sc00033_p0033, p5.00_sc00035_p0049, p5.00_sc00036_p0215, p5.00_sc00037_p0048, p5.00_sc00051_p0067, p5.00_sc00051_p0091, p5.00_sc00053_p0061, p5.00_sc00055_p0024, p5.00_sc00056_p0009, p5.00_sc00056_p0016, p5.00_sc00060_p0013,
p5.00_sc00060_p0036, p5.00_sc00062_p0060, p5.00_sc00064_p0091, p5.00_sc00069_p0125, p5.00_sc00076_p0106, p5.00_sc00077_p0023, p5.00_sc00100_p0050, p5.00_sc00134_p0018, p5.00_sc00148_p0046, p5.00_sc00173_p0041, p5.00_sc00180_p0009, p5.00_sc00180_p0018, p5.00_sc00207_p0008, p5.00_sc00209_p0009, p5.00_sc00222_p0001, p5.00_sc00246_p0008, p5.00_sc00264_p0006, p5.00_sc00267_p0003, p5.00_sc00300_p0009, p5.00_sc00308_p0016, p5.00_sc00310_p0024, p5.00_sc00323_p0001, p5.00_sc00400_p0003, p5.00_sc00460_p0002, p5.00_sc00462_p0001,
p5.00_sc00497_p0002, p5.00_sc00764_p0003, p5.00_sc01519_p0002, p5.00_sc01713_p0001

MRNA quality control (43):
p5.00_sc00023_p0205, p5.00_sc00045_p0037, p5.00_sc00105_p0013, p5.00_sc00034_p0037, p5.00_sc00683_p0001, p5.00_sc00007_p0065, p5.00_sc00080_p0064, p5.00_sc00079_p0057, p5.00_sc00117_p0006, p5.00_sc00037_p0059, p5.00_sc00099_p0017, p5.00_sc00018_p0241, p5.00_sc00017_p0188, p5.00_sc00031_p0136, p5.00_sc00001_p0850, p5.00_sc00032_p0117, p5.00_sc11718_p0001, p5.00_sc00002_p0132, p5.00_sc00031_p0133, p5.00_sc00004_p0279, p5.00_sc00031_p0021, p5.00_sc00016_p0074, p5.00_sc00009_p0214, p5.00_sc00031_p0126, p5.00_sc00073_p0027,
p5.00_sc00001_p0846, p5.00_sc00365_p0009, p5.00_sc00025_p0153, p5.00_sc00100_p0015, p5.00_sc00263_p0009, p5.00_sc00110_p0002, p5.00_sc00103_p0114, p5.00_sc00054_p0053, p5.00_sc00001_p0854, p5.00_sc00209_p0016, p5.00_sc00203_p0004, p5.00_sc00134_p0080, p5.00_sc00034_p0028, p5.00_sc00089_p0017, p5.00_sc00153_p0021, p5.00_sc00067_p0035, p5.00_sc00045_p0055, p5.00_sc00069_p0021

Translation initiation (83):
p5.00_sc00039_p0085, p5.00_sc00008_p0316, p5.00_sc00138_p0011, p5.00_sc00038_p0147, p5.00_sc00036_p0061, p5.00_sc00009_p0139, p5.00_sc00008_p0152, p5.00_sc00061_p0035, p5.00_sc00042_p0031, p5.00_sc00069_p0008, p5.00_sc00151_p0056, p5.00_sc00002_p0121, p5.00_sc00638_p0006, p5.00_sc00086_p0045, p5.00_sc00034_p0133, p5.00_sc00037_p0076, p5.00_sc00209_p0024, p5.00_sc00077_p0057, p5.00_sc00007_p0117, p5.00_sc00039_p0136, p5.00_sc00071_p0053, p5.00_sc00001_p0063, p5.00_sc00335_p0007, p5.00_sc00036_p0036, p5.00_sc00024_p0064,
p5.00_sc00034_p0116, p5.00_sc00018_p0197, p5.00_sc00167_p0057, p5.00_sc00166_p0001, p5.00_sc00018_p0124, p5.00_sc00116_p0078, p5.00_sc00006_p0150, p5.00_sc00221_p0008, p5.00_sc00001_p0497, p5.00_sc00169_p0023, p5.00_sc00034_p0136, p5.00_sc00042_p0047, p5.00_sc00099_p0009, p5.00_sc00842_p0001, p5.00_sc00001_p0429, p5.00_sc00023_p0219, p5.00_sc00076_p0060, p5.00_sc00282_p0007, p5.00_sc00050_p0188, p5.00_sc00207_p0004, p5.00_sc00001_p0412, p5.00_sc00335_p0019, p5.00_sc00019_p0135, p5.00_sc00130_p0049, p5.00_sc00264_p0009,
p5.00_sc00168_p0007, p5.00_sc00082_p0015, p5.00_sc00024_p0062, p5.00_sc00037_p0069, p5.00_sc00530_p0004, p5.00_sc00027_p0065, p5.00_sc00136_p0008, p5.00_sc00088_p0008, p5.00_sc00104_p0073, p5.00_sc02160_p0001, p5.00_sc00264_p0007, p5.00_sc00003_p0330, p5.00_sc00256_p0004, p5.00_sc00095_p0010, p5.00_sc00050_p0132, p5.00_sc00169_p0024, p5.00_sc00019_p0227, p5.00_sc00033_p0129, p5.00_sc00019_p0111, p5.00_sc00149_p0050, p5.00_sc00026_p0058, p5.00_sc00028_p0042, p5.00_sc00084_p0037, p5.00_sc00056_p0022, p5.00_sc00019_p0226,
p5.00_sc00035_p0137, p5.00_sc00157_p0012, p5.00_sc00083_p0070, p5.00_sc00009_p0148, p5.00_sc00076_p0105, p5.00_sc00189_p0035, p5.00_sc00004_p0155, p5.00_sc01802_p0001

Translation elongation (32):
p5.00_sc00033_p0004 p5.00_sc00310_p0026 p5.00_sc00044_p0034 p5.00_sc00038_p0011 p5.00_sc00621_p0001 p5.00_sc00483_p0003 p5.00_sc00059_p0031 p5.00_sc00174_p0003 p5.00_sc00308_p0014 p5.00_sc00076_p0041 p5.00_sc00121_p0072 p5.00_sc00032_p0122 p5.00_sc00017_p0286 p5.00_sc00118_p0017 p5.00_sc00083_p0037 p5.00_sc00211_p0037 p5.00_sc00036_p0224 p5.00_sc00003_p0164 p5.00_sc00049_p0078 p5.00_sc00454_p0008 p5.00_sc00226_p0008 p5.00_sc00054_p0035 p5.00_sc00295_p0006 p5.00_sc00151_p0006 p5.00_sc00090_p0001
p5.00_sc00042_p0154 p5.00_sc00134_p0049 p5.00_sc05352_p0001 p5.00_sc00006_p0115 p5.00_sc00397_p0001 p5.00_sc00172_p0014 p5.00_sc00363_p0001

Translation termination (3):
p5.00_sc00001_p0447 p5.00_sc00050_p0162 p5.00_sc00166_p0023

Organelle machinery (132):
p5.00_sc00001_p0354, p5.00_sc00001_p0503, p5.00_sc00001_p0630, p5.00_sc00001_p0842, p5.00_sc00002_p0108, p5.00_sc00002_p0165, p5.00_sc00002_p0264, p5.00_sc00002_p0451, p5.00_sc00002_p0492, p5.00_sc00003_p0314, p5.00_sc00003_p0360, p5.00_sc00004_p0003, p5.00_sc00004_p0020, p5.00_sc00004_p0191, p5.00_sc00005_p0260, p5.00_sc00006_p0111, p5.00_sc00007_p0223, p5.00_sc00007_p0277, p5.00_sc00008_p0069, p5.00_sc00008_p0166, p5.00_sc00008_p0258, p5.00_sc00008_p0267, p5.00_sc00008_p0298, p5.00_sc00009_p0009, p5.00_sc00009_p0161,
p5.00_sc00010_p0038, p5.00_sc00010_p0044, p5.00_sc00010_p0165, p5.00_sc00011_p0038, p5.00_sc00011_p0091, p5.00_sc00014_p0143, p5.00_sc00016_p0031, p5.00_sc00017_p0193, p5.00_sc00017_p0261, p5.00_sc00017_p0296, p5.00_sc00018_p0130, p5.00_sc00019_p0126, p5.00_sc00020_p0165, p5.00_sc00020_p0216, p5.00_sc00020_p0217, p5.00_sc00022_p0086, p5.00_sc00027_p0164, p5.00_sc00027_p0184, p5.00_sc00029_p0036, p5.00_sc00030_p0044, p5.00_sc00031_p0022, p5.00_sc00031_p0045, p5.00_sc00032_p0027, p5.00_sc00032_p0095, p5.00_sc00034_p0169,
p5.00_sc00035_p0101, p5.00_sc00038_p0189, p5.00_sc00041_p0033, p5.00_sc00042_p0046, p5.00_sc00043_p0039, p5.00_sc00044_p0086, p5.00_sc00048_p0049, p5.00_sc00050_p0054, p5.00_sc00050_p0145, p5.00_sc00051_p0009, p5.00_sc00052_p0031, p5.00_sc00054_p0020, p5.00_sc00058_p0088, p5.00_sc00059_p0100, p5.00_sc00060_p0073, p5.00_sc00061_p0045, p5.00_sc00062_p0015, p5.00_sc00069_p0070, p5.00_sc00073_p0041, p5.00_sc00074_p0057, p5.00_sc00075_p0067, p5.00_sc00080_p0106, p5.00_sc00081_p0020, p5.00_sc00081_p0022, p5.00_sc00083_p0047,
p5.00_sc00084_p0022, p5.00_sc00096_p0091, p5.00_sc00097_p0045, p5.00_sc00097_p0056, p5.00_sc00099_p0046, p5.00_sc00099_p0140, p5.00_sc00105_p0080, p5.00_sc00108_p0006, p5.00_sc00108_p0039, p5.00_sc00114_p0013, p5.00_sc00115_p0005, p5.00_sc00116_p0064, p5.00_sc00121_p0094, p5.00_sc00121_p0095, p5.00_sc00123_p0040, p5.00_sc00128_p0054, p5.00_sc00129_p0009, p5.00_sc00135_p0053, p5.00_sc00148_p0049, p5.00_sc00160_p0007, p5.00_sc00166_p0024, p5.00_sc00166_p0032, p5.00_sc00167_p0018, p5.00_sc00167_p0022, p5.00_sc00169_p0014,
p5.00_sc00186_p0001, p5.00_sc00188_p0001, p5.00_sc00188_p0003, p5.00_sc00189_p0007, p5.00_sc00194_p0015, p5.00_sc00217_p0016, p5.00_sc00221_p0009, p5.00_sc00229_p0024, p5.00_sc00255_p0004, p5.00_sc00267_p0007, p5.00_sc00285_p0001, p5.00_sc00313_p0007, p5.00_sc00324_p0003, p5.00_sc00337_p0004, p5.00_sc00348_p0010, p5.00_sc00371_p0005, p5.00_sc00400_p0001, p5.00_sc00402_p0006, p5.00_sc00402_p0008, p5.00_sc00402_p0009, p5.00_sc00495_p0008, p5.00_sc00512_p0001, p5.00_sc00650_p0002, p5.00_sc01019_p0004, p5.00_sc01038_p0001,
p5.00_sc01136_p0002, p5.00_sc01808_p0001, p5.00_sc02507_p0001, p5.00_sc02986_p0001, p5.00_sc03448_p0001, p5.00_sc07005_p0001, p5.00_sc11625_p0001

MapMan bin: Protein biosynthesis
Identifier: 17
Child terms with annotated genes: Protein biosynthesis > ribosome biogenesis (335); Protein biosynthesis > aminoacyl-tRNA synthetase activities (54); Protein biosynthesis > mRNA quality control (43); Protein biosynthesis > translation initiation (83); Protein biosynthesis > translation elongation (32); Protein biosynthesis > translation termination (3); Protein biosynthesis > organelle machinery (132)
